MapMan bin: protein > synthesis > initiation;RNA > processing > RNA helicase;RNA
Species: Chlamydomonas reinhardtii
Database: MapMan bin assignment (MapMan 3, JGI v5.5)
Parent bin: protein > synthesis > initiation;RNA > processing
Child terms with annotated genes: protein > synthesis > initiation;RNA > processing > RNA helicase;RNA > processing;hormone metabolism (1)

protein > synthesis > initiation;RNA > processing > RNA helicase;RNA > processing;hormone metabolism (1):
- CHLRE_12g540200v5 (uncharacterized protein)
